Pathway: Fluorobenzoate degradation - Paracoccus aminovorans
KEGG pathway pamn00364
Organism: Paracoccus aminovorans (Prokaryotes > Bacteria > Alphaproteobacteria > Paracoccus)
The steps and any description are KEGG's general ones. This genome's genes are matched to them by orthology.
Class: Metabolism > Xenobiotics biodegradation and metabolism

Reactions
- 3-Fluorocatechol => 2-Fluoro-cis,cis-muconate. 3-Fluorocatechol + Oxygen <=> 2-Fluoro-cis,cis-muconate (R08114, EC 1.13.11.1). Catalysed by catechol 1,2-dioxygenase: JCM7685_1654.
- 4-Fluorocatechol => 3-Fluoro-cis,cis-muconate. 4-Fluorocatechol + Oxygen <=> 3-Fluoro-cis,cis-muconate (R08115, EC 1.13.11.1). Catalysed by catechol 1,2-dioxygenase: JCM7685_1654.
